Pathway: Carbon fixation in photosynthetic organisms - Candidatus Chromulinivorax destructor
KEGG pathway cdes00710
Organism: Candidatus Chromulinivorax destructor (Prokaryotes > Bacteria > Bacteria incertae sedis > Chromulinivorax)
The steps and any description are KEGG's general ones. This genome's genes are matched to them by orthology.
Only part of this genome's gene assignments is listed here.
Class: Metabolism > Energy metabolism

[Reactions]
  D-Glyceraldehyde 3-phosphate <=> Glycerone phosphate (R01015, EC 5.3.1.1). Catalysed by triosephosphate isomerase (TIM): C0J27_03710.
